Organism: Eragrostis curvula
Source: MapMan bin assignment (PLAZA 5.0)

Genes assigned to this bin (1):
- EJB05_44081

MapMan bin: Vesicle trafficking > post-Golgi trafficking > vesicle tethering > RAB5-RAB7-dependent pathway > RAB5 plant-specific effector (PUF2)
Identifier: 22.3.4.5.4
Parent bin: Vesicle trafficking > post-Golgi trafficking > vesicle tethering > RAB5-RAB7-dependent pathway
